Peptidoglycan biosynthesis in Mycobacterium heckeshornense

Class: Cell wall biogenesis. Proteins placed by automatic annotation (unreviewed entries).

Member: D-alanine--D-alanine ligase (EC 6.3.2.4). Genes: ddl (MHEC_34490, A0A7R7TX64)
  2 D-alanine + ATP = D-alanyl-D-alanine + ADP + phosphate + H(+) [RHEA:11224]
Member: UDP-N-acetylmuramate dehydrogenase (EC 1.3.1.98). Genes: murB (MHEC_42850, A0A2I3EY35)
  UDP-N-acetyl-alpha-D-muramate + NADP(+) = UDP-N-acetyl-3-O-(1-carboxyvinyl)-alpha-D-glucosamine + NADPH + H(+) [RHEA:12248]
Member: glutamate racemase (EC 5.1.1.3). Genes: murI (MHEC_15540, A0A2G8BH54)
  L-glutamate = D-glutamate [RHEA:12813]
Member: UDP-N-acetylmuramoyl-L-alanine--D-glutamate ligase (EC 6.3.2.9). Genes: murD (MHEC_20560, A0A2G8B3C0)
  UDP-N-acetyl-alpha-D-muramoyl-L-alanine + D-glutamate + ATP = UDP-N-acetyl-alpha-D-muramoyl-L-alanyl-D-glutamate + ADP + phosphate + H(+) [RHEA:16429]
Member: UDP-N-acetylglucosamine 1-carboxyvinyltransferase (EC 2.5.1.7). Genes: murA (MHEC_15300, A0A7R7TVC5)
  phosphoenolpyruvate + UDP-N-acetyl-alpha-D-glucosamine = UDP-N-acetyl-3-O-(1-carboxyvinyl)-alpha-D-glucosamine + phosphate [RHEA:18681]
Member: UDP-N-acetylmuramate--L-alanine ligase (EC 6.3.2.8). Genes: murC (MHEC_20590, A0A2G8B3D9)
  UDP-N-acetyl-alpha-D-muramate + L-alanine + ATP = UDP-N-acetyl-alpha-D-muramoyl-L-alanine + ADP + phosphate + H(+) [RHEA:23372]
Member: UDP-N-acetylmuramoyl-L-alanyl-D-glutamate--2,6-diaminopimelate ligase (EC 6.3.2.13). Genes: murE (MHEC_20530, A0A2G8B3C1)
  UDP-N-acetyl-alpha-D-muramoyl-L-alanyl-D-glutamate + meso-2,6-diaminopimelate + ATP = UDP-N-acetyl-alpha-D-muramoyl-L-alanyl-gamma-D-glutamyl-meso-2,6-diaminopimelate + ADP + phosphate + H(+) [RHEA:23676]
Member: peptidoglycan glycosyltransferase (EC 2.4.99.28). Genes: rodA (MHEC_00170, A0A2G8B3W8), ftsW (MHEC_20570, A0A7R7GUD0)
  [GlcNAc-(1->4)-Mur2Ac(oyl-L-Ala-gamma-D-Glu-L-Lys-D-Ala-D-Ala)](n)-di-trans,octa-cis-undecaprenyl diphosphate + beta-D-GlcNAc-(1->4)-Mur2Ac(oyl-L-Ala-gamma-D-Glu-L-Lys-D-Ala-D-Ala)-di-trans,octa-cis-undecaprenyl diphosphate = [GlcNAc-(1->4)-Mur2Ac(oyl-L-Ala-gamma-D-Glu-L-Lys-D-Ala-D-Ala)](n+1)-di-trans,octa-cis-undecaprenyl diphosphate + di-trans,octa-cis-undecaprenyl diphosphate + H(+) [RHEA:23708]
Member: UDP-N-acetylmuramoyl-tripeptide--D-alanyl-D-alanine ligase (EC 6.3.2.10). Genes: murF (MHEC_20540, A0A2G8B3F3)
  D-alanyl-D-alanine + UDP-N-acetyl-alpha-D-muramoyl-L-alanyl-gamma-D-glutamyl-meso-2,6-diaminopimelate + ATP = UDP-N-acetyl-alpha-D-muramoyl-L-alanyl-gamma-D-glutamyl-meso-2,6-diaminopimeloyl-D-alanyl-D-alanine + ADP + phosphate + H(+) [RHEA:28374]
Member: phospho-N-acetylmuramoyl-pentapeptide-transferase (EC 2.7.8.13). Genes: mraY (MHEC_20550, A0A2G8B3D3)
  UDP-N-acetyl-alpha-D-muramoyl-L-alanyl-gamma-D-glutamyl-meso-2,6-diaminopimeloyl-D-alanyl-D-alanine + di-trans,octa-cis-undecaprenyl phosphate = di-trans,octa-cis-undecaprenyl diphospho-N-acetyl-alpha-D-muramoyl-L-alanyl-D-glutamyl-meso-2,6-diaminopimeloyl-D-alanyl-D-alanine + UMP [RHEA:28386]
Member: undecaprenyldiphospho-muramoylpentapeptide beta-N-acetylglucosaminyltransferase (EC 2.4.1.227). Genes: murG (MHEC_20580, A0A7R7TV12)
  di-trans,octa-cis-undecaprenyl diphospho-N-acetyl-alpha-D-muramoyl-L-alanyl-D-glutamyl-meso-2,6-diaminopimeloyl-D-alanyl-D-alanine + UDP-N-acetyl-alpha-D-glucosamine = di-trans,octa-cis-undecaprenyl diphospho-[N-acetyl-alpha-D-glucosaminyl-(1->4)]-N-acetyl-alpha-D-muramoyl-L-alanyl-D-glutamyl-meso-2,6-diaminopimeloyl-D-alanyl-D-alanine + UDP + H(+) [RHEA:31227]
Member: lipid II isoglutaminyl synthase (glutamine-hydrolyzing) (EC 6.3.5.13); glutaminase (EC 3.5.1.2). Genes: gatD (MHEC_02720, A0A2G8AZX9)
  beta-D-GlcNAc-(1->4)-Mur2Ac(oyl-L-Ala-gamma-D-Glu-L-Lys-D-Ala-D-Ala)-di-trans,octa-cis-undecaprenyl diphosphate + L-glutamine + ATP + H2O = beta-D-GlcNAc-(1->4)-Mur2Ac(oyl-L-Ala-D-isoglutaminyl-L-Lys-D-Ala-D-Ala)-di-trans,octa-cis-undecaprenyl diphosphate + L-glutamate + ADP + phosphate + H(+) [RHEA:57928]
  L-glutamine + H2O = L-glutamate + NH4(+) [RHEA:15889]
Member: lipid II isoglutaminyl synthase (glutamine-hydrolyzing) (EC 6.3.5.13). Genes: murT (MHEC_02730, A0A7R7GQR8)
  beta-D-GlcNAc-(1->4)-Mur2Ac(oyl-L-Ala-gamma-D-Glu-L-Lys-D-Ala-D-Ala)-di-trans,octa-cis-undecaprenyl diphosphate + L-glutamine + ATP + H2O = beta-D-GlcNAc-(1->4)-Mur2Ac(oyl-L-Ala-D-isoglutaminyl-L-Lys-D-Ala-D-Ala)-di-trans,octa-cis-undecaprenyl diphosphate + L-glutamate + ADP + phosphate + H(+) [RHEA:57928]
  beta-D-GlcNAc-(1->4)-Mur2Ac(oyl-L-Ala-gamma-D-O-P-Glu-L-Lys-D-Ala-D-Ala)-di-trans,octa-cis-undecaprenyl diphosphate + NH4(+) = beta-D-GlcNAc-(1->4)-Mur2Ac(oyl-L-Ala-D-isoglutaminyl-L-Lys-D-Ala-D-Ala)-di-trans,octa-cis-undecaprenyl diphosphate + phosphate + H(+) [RHEA:57932]
  beta-D-GlcNAc-(1->4)-Mur2Ac(oyl-L-Ala-gamma-D-Glu-L-Lys-D-Ala-D-Ala)-di-trans,octa-cis-undecaprenyl diphosphate + ATP = beta-D-GlcNAc-(1->4)-Mur2Ac(oyl-L-Ala-gamma-D-O-P-Glu-L-Lys-D-Ala-D-Ala)-di-trans,octa-cis-undecaprenyl diphosphate + ADP [RHEA:59488]
Other members. Genes: ldtA (MHEC_47590, A0A2G8B3V5), MHEC_44970 (A0A2G8BBU1), lppS (MHEC_16660, A0A2G8BGU4), MHEC_46520 (A0A2I3EWW8), lprQ (MHEC_42840, A0A2I3EYP9)
